# Protein homeostasis > ubiquitin-proteasome system > N-degron pathways > Pro/N-degron pathway > GID ubiquitination complex > component GID5

Organism: Erigeron canadensis
Source: MapMan bin assignment (PLAZA 5.0)

Genes assigned to this bin (1):
- ECA238G2774

Identifier: 19.2.1.3.1.5
Parent bin: Protein homeostasis > ubiquitin-proteasome system > N-degron pathways > Pro/N-degron pathway > GID ubiquitination complex
